Organism: Sphingomonas panacis. Proteins placed by automatic annotation (unreviewed entries).

Sub-pathway: AMP from ADP
Step 1 of 1: adenylate kinase (EC 2.7.4.3). Genes: adk (AWL63_22315, A0A1B3ZFS1)
  AMP + ATP = 2 ADP [RHEA:12973]

Sub-pathway: AMP from adenine
Step 1 of 1: adenine phosphoribosyltransferase (EC 2.4.2.7). Genes: apt (AWL63_12020, A0A1B3ZAY9)
  AMP + diphosphate = 5-phospho-alpha-D-ribose 1-diphosphate + adenine [RHEA:16609]

Pathway: AMP biosynthesis via salvage pathway (purine metabolism) in Sphingomonas panacis.
